Gene set: KEGG_PEROXIN-3
Species: Populus trichocarpa
Database: PlantGSEA
Description: peroxin-3

Genes (2):
Potri.012G049700, Potri.015G041700
